Organism: Rothia dentocariosa. Proteins placed by automatic annotation (unreviewed entries).

Sub-pathway: dUMP from dCTP
Step 1 of 1: dCTP deaminase (dUMP-forming) (EC 3.5.4.30). Genes: dcd (CRM92_05535, A0A269YNJ6)
  dCTP + 2 H2O = dUMP + NH4(+) + diphosphate [RHEA:19205]

Sub-pathway: dUMP from dCTP (dUTP route)
Step 2 of 2: dUTP diphosphatase (EC 3.6.1.23). Genes: dut (CRM92_00725, A0A2A8D6J3)
  dUTP + H2O = dUMP + diphosphate + H(+) [RHEA:10248]

Pathway: dUMP biosynthesis (pyrimidine metabolism) in Rothia dentocariosa.
